# Fatty acid degradation - Brettanomyces bruxellensis
KEGG pathway bbrx00071
Organism: Brettanomyces bruxellensis (Eukaryotes > Fungi > Ascomycetes > Pichiomycetes)
Genes are placed on KEGG's reference pathway by orthology. The organism may not use every step.
Class: Metabolism > Lipid metabolism

[beta-Oxidation (module M00087, partly present)]
1) Palmitoyl-CoA => trans-Hexadec-2-enoyl-CoA. Palmitoyl-CoA + FAD <=> trans-Hexadec-2-enoyl-CoA + FADH2 (R01279, EC 1.3.3.6). Catalysed by acyl-CoA oxidase: BRETT_002165.
2) trans-Hexadec-2-enoyl-CoA <=> (S)-3-Hydroxyhexadecanoyl-CoA. Reaction R04738. No gene is listed for this step.
3) (S)-3-Hydroxyhexadecanoyl-CoA <=> 3-Oxopalmitoyl-CoA. Reaction R04737. No gene is listed for this step.
4) 3-Oxopalmitoyl-CoA <=> Tetradecanoyl-CoA + Acetyl-CoA. Tetradecanoyl-CoA + Acetyl-CoA <=> CoA + 3-Oxopalmitoyl-CoA (R03991, EC 2.3.1.16). Catalysed by acetyl-CoA acyltransferase 1: BRETT_000554.
5) Tetradecanoyl-CoA => trans-Tetradec-2-enoyl-CoA. Tetradecanoyl-CoA + FAD <=> trans-Tetradec-2-enoyl-CoA + FADH2 (R03990, EC 1.3.3.6). Catalysed by acyl-CoA oxidase: BRETT_002165.
6) trans-Tetradec-2-enoyl-CoA <=> (S)-3-Hydroxytetradecanoyl-CoA. Reaction R04740. No gene is listed for this step.
7) (S)-3-Hydroxytetradecanoyl-CoA <=> 3-Oxotetradecanoyl-CoA. Reaction R04739. No gene is listed for this step.
8) 3-Oxotetradecanoyl-CoA <=> Lauroyl-CoA + Acetyl-CoA. Lauroyl-CoA + Acetyl-CoA <=> CoA + 3-Oxotetradecanoyl-CoA (R03858, EC 2.3.1.16). Catalysed by acetyl-CoA acyltransferase 1: BRETT_000554.
9) Lauroyl-CoA => 2-trans-Dodecenoyl-CoA. Lauroyl-CoA + FAD <=> 2-trans-Dodecenoyl-CoA + FADH2 (R03857, EC 1.3.3.6). Catalysed by acyl-CoA oxidase: BRETT_002165.
10) 2-trans-Dodecenoyl-CoA <=> (S)-3-Hydroxydodecanoyl-CoA. Reaction R04170. No gene is listed for this step.
11) (S)-3-Hydroxydodecanoyl-CoA <=> 3-Oxododecanoyl-CoA. Reaction R04741. No gene is listed for this step.
12) 3-Oxododecanoyl-CoA <=> Decanoyl-CoA + Acetyl-CoA. Decanoyl-CoA + Acetyl-CoA <=> CoA + 3-Oxododecanoyl-CoA (R04742, EC 2.3.1.16). Catalysed by acetyl-CoA acyltransferase 1: BRETT_000554.
13) Decanoyl-CoA => trans-Dec-2-enoyl-CoA. Decanoyl-CoA + FAD <=> trans-Dec-2-enoyl-CoA + FADH2 (R04754, EC 1.3.3.6). Catalysed by acyl-CoA oxidase: BRETT_002165.
14) trans-Dec-2-enoyl-CoA <=> (S)-Hydroxydecanoyl-CoA. Reaction R04744. No gene is listed for this step.
15) (S)-Hydroxydecanoyl-CoA <=> 3-Oxodecanoyl-CoA. Reaction R04743. No gene is listed for this step.
16) 3-Oxodecanoyl-CoA <=> Octanoyl-CoA + Acetyl-CoA. Octanoyl-CoA + Acetyl-CoA <=> CoA + 3-Oxodecanoyl-CoA (R03778, EC 2.3.1.16). Catalysed by acetyl-CoA acyltransferase 1: BRETT_000554.
17) Octanoyl-CoA => trans-Oct-2-enoyl-CoA. Octanoyl-CoA + FAD <=> trans-Oct-2-enoyl-CoA + FADH2 (R03777, EC 1.3.3.6). Catalysed by acyl-CoA oxidase: BRETT_002165.
18) trans-Oct-2-enoyl-CoA <=> (S)-3-Hydroxyoctanoyl-CoA. Reaction R04746. No gene is listed for this step.
19) (S)-3-Hydroxyoctanoyl-CoA <=> 3-Oxooctanoyl-CoA. Reaction R04745. No gene is listed for this step.
20) 3-Oxooctanoyl-CoA <=> Hexanoyl-CoA + Acetyl-CoA. Hexanoyl-CoA + Acetyl-CoA <=> CoA + 3-Oxooctanoyl-CoA (R04747, EC 2.3.1.16). Catalysed by acetyl-CoA acyltransferase 1: BRETT_000554.
21) Hexanoyl-CoA => trans-Hex-2-enoyl-CoA. Hexanoyl-CoA + FAD <=> trans-Hex-2-enoyl-CoA + FADH2 (R04751, EC 1.3.3.6). Catalysed by acyl-CoA oxidase: BRETT_002165.
22) trans-Hex-2-enoyl-CoA <=> (S)-Hydroxyhexanoyl-CoA. Reaction R04749. No gene is listed for this step.
23) (S)-Hydroxyhexanoyl-CoA <=> 3-Oxohexanoyl-CoA. Reaction R04748. No gene is listed for this step.
24) 3-Oxohexanoyl-CoA <=> Butanoyl-CoA + Acetyl-CoA. Acetyl-CoA + Butanoyl-CoA <=> CoA + 3-Oxohexanoyl-CoA (R01177, EC 2.3.1.16, 2.3.1.9). Catalysed by acetyl-CoA C-acetyltransferase: BRETT_004651; acetyl-CoA acyltransferase 1: BRETT_000554.
25) Butanoyl-CoA => Crotonoyl-CoA. Butanoyl-CoA + FAD <=> FADH2 + Crotonoyl-CoA (R01175, EC 1.3.3.6). Catalysed by acyl-CoA oxidase: BRETT_002165.
26) Crotonoyl-CoA <=> (S)-3-Hydroxybutanoyl-CoA. Reaction R03026. No gene is listed for this step.
27) (S)-3-Hydroxybutanoyl-CoA <=> Acetoacetyl-CoA. Reaction R01975. No gene is listed for this step.
28) Acetoacetyl-CoA <=> Acetyl-CoA. 2 Acetyl-CoA <=> CoA + Acetoacetyl-CoA (R00238, EC 2.3.1.16, 2.3.1.9). Catalysed by acetyl-CoA C-acetyltransferase: BRETT_004651; acetyl-CoA acyltransferase 1: BRETT_000554.

[Further reactions]
  Hexadecanoic acid <=> Palmitoyl-CoA. ATP + Hexadecanoic acid + CoA <=> AMP + Palmitoyl-CoA + Diphosphate (R01280, EC 6.2.1.3). Catalysed by long-chain-fatty-acid---CoA ligase: BRETT_004268.
  cis,cis-3,6-Dodecadienoyl-CoA <=> trans,cis-Lauro-2,6-dienoyl-CoA (R04756, EC 5.3.3.8). Catalysed by Delta3-Delta2-enoyl-CoA isomerase: BRETT_000944.
  Primary alcohol <=> Aldehyde. Primary alcohol + NAD+ <=> Aldehyde + NADH + H+ (R00623, EC 1.1.1.1). Catalysed by S-(hydroxymethyl)glutathione dehydrogenase / alcohol dehydrogenase: FLD1 (BRETT_002290); alcohol dehydrogenase, propanol-preferring: ADH2 (BRETT_002078), ADH1 (BRETT_002433), ADH4 (BRETT_004292).
  Aldehyde <=> Fatty acid. Aldehyde + NAD+ + H2O <=> Fatty acid + NADH + H+ (R00631, EC 1.2.1.3). Catalysed by aldehyde dehydrogenase (NAD+): BRETT_001445, ALD4 (BRETT_002172), BRETT_002328, BRETT_002997, BRETT_004021, BRETT_004546, BRETT_004850.

[Modules complete in this genome]
  beta-Oxidation, acyl-CoA synthesis (M00086)
